A KEGG organism pathway
Organism: Pseudomonas salmasensis (Prokaryotes > Bacteria > other Gammaproteobacteria > Pseudomonas)
The steps and any description are KEGG's general ones. This genome's genes are matched to them by orthology.
Only part of this genome's gene assignments is listed here.

Interactions and regulation (reference wiring, genes placed by orthology)
  Sulfate/Thiosulfate is linked to the complex of HU731_017110 [cysA] + cysW + cysT + HU731_024830 [cysP] (relation type not given).
  Orthophosphate is linked to the complex of pstB + pstA + pstC/HU731_015535 [pstC] + pstS/HU731_004695 [pstS]/HU731_015540 [pstS] (relation type not given).
  L-Lysine/L-Arginine/L-Ornithine is linked to the complex of HU731_020875 [argT] + HU731_005160 [hisQ]/HU731_022520 [hisQ] + HU731_005165 [hisM]/HU731_022515 [hisM] + HU731_005170 [hisP]/HU731_022505 [hisP] (relation type not given).
  L-Histidine is linked to the complex of HU731_005170 [hisP]/HU731_022505 [hisP] + HU731_005160 [hisQ]/HU731_022520 [hisQ] + HU731_005165 [hisM]/HU731_022515 [hisM] + HU731_005155 [hisJ]/HU731_022525 [hisJ] (relation type not given).
  Taurine is linked to the complex of tauB + tauC + tauA (relation type not given).
  Alkanesulfonate is linked to the complex of ssuB/HU731_017145 [ssuB] + ssuC/HU731_017150 [ssuC] + HU731_009265 [ssuA]/HU731_014635 [ssuA]/HU731_017155 [ssuA] (relation type not given).
  L-Glutamate/L-Aspartate is linked to the complex of HU731_021720 [gltL] + HU731_021730 [gltJ] + HU731_021725 [gltK] + HU731_021735 [gltI] (relation type not given).
  Fe3+ is linked to the complex of HU731_014165 [afuC]/HU731_021765 [afuC] + HU731_014160 [afuB]/HU731_014725 [afuB]/HU731_018650 [afuB] + HU731_014155 [afuA]/HU731_014730 [afuA]/HU731_018655 [afuA] (relation type not given).
  Molybdate is linked to the complex of modC + modB + modA/HU731_023275 [modA] (relation type not given).
  L-Cystine is linked to the complex of yecC + tcyL + tcyJ/HU731_014510 [tcyA] (relation type not given).
  L-Amino acid is linked to the complex of HU731_021120 [aapP] + HU731_021115 [aapM] + HU731_021110 [aapQ] + HU731_021105 [aapJ] (relation type not given).
  Lipoprotein is linked to the complex of lolD + HU731_023665 [lolC_E_F]/HU731_023675 [lolC_E_F] (relation type not given).
  Putrescine is linked to the complex of HU731_014565 [potI] + potA + HU731_000050 [potF] group (HU731_000050 [potF], HU731_001560 [potF], HU731_014580 [potF], HU731_014585 [potF], HU731_015715 [potF], HU731_025220 [potF]) + HU731_014570 [potH] (relation type not given).
  L-Arginine/L-Ornithine is linked to the complex of HU731_008980 [aotP] + HU731_008995 [aotQ] + HU731_008990 [aotM] + HU731_009000 [aotJ]/HU731_027930 [aotJ] (relation type not given).
  Lipopolysaccharide is linked to the complex of lptB + lptG + lptF (relation type not given).
  Heme is linked to the complex of ccmA + ccmB + HU731_024730 [ccmC] (relation type not given).
  Maltose/Maltodextrin is linked to ugpC (relation type not given).
  Betaine/Choline/L-Proline is linked to the complex of choV/HU731_017870 [proV] + choW/HU731_017865 [proW] + choX group (choX, HU731_003380 [proX], HU731_013465 [proX], HU731_013500 [proX], HU731_017860 [proX], HU731_024910 [proX]) (relation type not given).
  Betaine/Choline/L-Proline is linked to the complex of HU731_020135 [opuA] + HU731_020140 [opuBD]/HU731_020150 [opuBD] + HU731_020145 [opuC] (relation type not given).
  Galactose oligosaccharide/Cyclomaltodextrin/Maltodextrin is linked to ugpC (relation type not given).
  L-Lysine/L-Arginine/L-Ornithine is linked to the complex of HU731_017615 [putative lysine/arginine/ornithine/histidine/octopine transport system permease protein] + HU731_017625 [putative lysine/arginine/ornithine/histidine/octopine transport system ATP-binding protein] + HU731_017610 [putative lysine/arginine/ornithine/histidine/octopine transport system permease protein] + HU731_017620 [putative lysine/arginine/ornithine/histidine/octopine transport system substrate-binding protein] (relation type not given).
  L-Valine/L-Leucine/L-Isoleucine is linked to the complex of HU731_005245 [livF]/HU731_018800 [livF]/HU731_022655 [livF] + livG/HU731_005240 [livG]/HU731_018795 [livG] + livM/HU731_005235 [livM]/HU731_022665 [livM] + livH/HU731_005230 [livH]/HU731_018785 [livH] + HU731_005225 [livK]/HU731_018780 [livK]/HU731_022675 [livK] (relation type not given).
  Melibiose/Raffinose/Isomaltotriose is linked to ugpC (relation type not given).
  Mannitol/D-Sorbitol is linked to the complex of ugpC + HU731_003055 [smoG] + HU731_003050 [smoF] + HU731_003045 [smoE] (relation type not given).
  D-Methionine is linked to the complex of HU731_016420 [metN]/HU731_017295 [metN] + HU731_016415 [metI]/HU731_017290 [metI] + HU731_016410 [metQ]/HU731_017230 [metQ]/HU731_017300 [metQ] (relation type not given).
  Urea is linked to the complex of urtE + urtD + urtC + urtB + urtA (relation type not given).
  Sucrose/Maltose/alpha,alpha-Trehalose is linked to ugpC (relation type not given).
  Dipeptide/Heme/5-Aminolevulinate is linked to the complex of HU731_020210 [dppF] + HU731_020215 [dppD] + HU731_020220 [dppC] + HU731_020225 [dppB] + HU731_015195 [dppA] group (HU731_015195 [dppA], HU731_020230 [dppA], HU731_020240 [dppA], HU731_020245 [dppA], HU731_020250 [dppA]) (relation type not given).
  alpha,alpha-Trehalose/Maltose is linked to ugpC (relation type not given).
  Cellobiose is linked to ugpC (relation type not given).
  alpha-1,5-L-Arabinobiose/alpha-1,5-L-Arabinotriose/alpha-1,5-L-Arabinotetraose is linked to ugpC (relation type not given).
  Chitobiose is linked to ugpC (relation type not given).
  Phospholipid is linked to the complex of HU731_016550 [mlaF]/HU731_020540 [mlaF] + mlaE/HU731_016555 [mlaE] + HU731_020555 [mlaC] + mlaD/HU731_016545 [mlaD] + HU731_020560 [mlaB] (relation type not given).
  Vitamin B12 is linked to HU731_012425 [btuF] (relation type not given).
  D-Glucose/D-Mannose is linked to the complex of ugpC + HU731_009365 [gtsC] + HU731_009370 [gtsB] + HU731_009375 [gtsA] (relation type not given).
  Zinc cation is linked to the complex of znuC/HU731_025480 [znuC] + znuB/HU731_025475 [znuB] + HU731_016450 [znuA]/HU731_025485 [znuA] (relation type not given).
  L-Arabinose is linked to the complex of araG + araH + HU731_008525 [araF]/HU731_027680 [araF] (relation type not given).
  D-Xylose is linked to the complex of xylG + HU731_027905 [xylH] + xylF (relation type not given).
  AI-2/D-Ribose/D-Xylose is linked to the complex of HU731_005290 [rbsA]/HU731_005830 [rbsA] + HU731_005285 [rbsC]/HU731_005825 [rbsC] + HU731_005295 [rbsB]/HU731_005835 [rbsB] (relation type not given).
  Xylitol is linked to the complex of HU731_000315 [xltA] + HU731_000310 [xltB] + HU731_000305 [xltC] (relation type not given).
  myo-Inositol is linked to the complex of HU731_003420 [inositol transport system ATP-binding protein] + HU731_003415 [inositol transport system permease protein] + HU731_003425 [inositol transport system substrate-binding protein]/HU731_027645 [inositol transport system substrate-binding protein] (relation type not given).
  Glycerol is linked to the complex of HU731_004030 [glpS] + HU731_004015 [glpQ] + HU731_004020 [glpP] + HU731_004005 [glpV] + HU731_004025 [glpT] (relation type not given).

Genes
  HU731_005240: ABC transporter ATP-binding protein [K01995]
  HU731_018795: ATP-binding cassette domain-containing protein [K01995]
  livG (HU731_022660): high-affinity branched-chain amino acid ABC transporter ATP-binding protein LivG [K01995]
  HU731_005245: ABC transporter ATP-binding protein [K01996]
  HU731_018800: ABC transporter ATP-binding protein [K01996]
  HU731_022655: ABC transporter ATP-binding protein [K01996]
  HU731_005230: branched-chain amino acid ABC transporter permease [K01997]
  HU731_018785: branched-chain amino acid ABC transporter permease [K01997]
  livH (HU731_022670): high-affinity branched-chain amino acid ABC transporter permease LivH [K01997]
  HU731_005235: branched-chain amino acid ABC transporter permease [K01998]
  livM (HU731_018790): high-affinity branched-chain amino acid ABC transporter permease LivM [K01998]
  HU731_022665: high-affinity branched-chain amino acid ABC transporter permease LivM [K01998]
  HU731_005225: ABC transporter substrate-binding protein [K01999]
  HU731_018780: branched-chain amino acid ABC transporter substrate-binding protein [K01999]
  HU731_022675: branched-chain amino acid ABC transporter substrate-binding protein [K01999]
  choV (HU731_013510): choline ABC transporter ATP-binding protein [K02000; EC 7.6.2.9]
  HU731_017870: glycine betaine/L-proline ABC transporter ATP-binding protein [K02000; EC 7.6.2.9]
  choW (HU731_013505): choline ABC transporter permease subunit [K02001]
  HU731_017865: proline/glycine betaine ABC transporter permease [K02001]
  HU731_003380: ABC transporter substrate-binding protein [K02002]
  HU731_013465: choline ABC transporter substrate-binding protein [K02002]
  HU731_013500: choline ABC transporter substrate-binding protein [K02002]
  choX (HU731_016205): choline ABC transporter substrate-binding protein [K02002]
  HU731_017860: ABC transporter substrate-binding protein [K02002]
  HU731_024910: glycine betaine ABC transporter substrate-binding protein [K02002]
  HU731_014165: putative 2-aminoethylphosphonate ABC transporter ATP-binding protein [K02010; EC 7.2.2.7]
  HU731_021765: ABC transporter ATP-binding protein [K02010; EC 7.2.2.7]
  HU731_014160: putative 2-aminoethylphosphonate ABC transporter permease subunit [K02011]
  HU731_014725: iron ABC transporter permease [K02011]
  HU731_018650: iron ABC transporter permease [K02011]
  HU731_014155: putative 2-aminoethylphosphonate ABC transporter substrate-binding protein [K02012]
  HU731_014730: extracellular solute-binding protein [K02012]
  HU731_018655: extracellular solute-binding protein [K02012]
  modC (HU731_002130): molybdenum ABC transporter ATP-binding protein [K02017; EC 7.3.2.5]
  modB (HU731_002125): molybdate ABC transporter permease subunit [K02018]
  modA (HU731_002120): molybdate ABC transporter substrate-binding protein [K02020]
  HU731_023275: substrate-binding domain-containing protein [K02020]
  pstB (HU731_002275): phosphate ABC transporter ATP-binding protein PstB [K02036; EC 7.3.2.1]
  pstB (HU731_015525): phosphate ABC transporter ATP-binding protein PstB [K02036; EC 7.3.2.1]
  pstC (HU731_002285): phosphate ABC transporter permease subunit PstC [K02037]
  HU731_015535: ABC transporter permease subunit [K02037]
  pstA (HU731_002280): phosphate ABC transporter permease PstA [K02038]
  pstA (HU731_015530): phosphate ABC transporter permease PstA [K02038]
  pstS (HU731_002290): phosphate ABC transporter substrate-binding protein PstS [K02040]
  HU731_004695: phosphate ABC transporter substrate-binding/OmpA family protein [K02040]
  HU731_015540: phosphate ABC transporter substrate-binding protein PstS [K02040]
  HU731_017110: sulfate ABC transporter ATP-binding protein [K02045; EC 7.3.2.3]
  cysT (HU731_017100): sulfate ABC transporter permease subunit CysT [K02046]
  cysW (HU731_017105): sulfate ABC transporter permease subunit CysW [K02047]
  HU731_024830: sulfate ABC transporter substrate-binding protein [K02048]
  HU731_016550: ATP-binding cassette domain-containing protein [K02065]
  HU731_020540: ATP-binding cassette domain-containing protein [K02065]
  HU731_016555: ABC transporter permease [K02066]
  mlaE (HU731_020545): lipid asymmetry maintenance ABC transporter permease subunit MlaE [K02066]
  HU731_016545: MCE family protein [K02067]
  mlaD (HU731_020550): outer membrane lipid asymmetry maintenance protein MlaD [K02067]
  HU731_016420: methionine ABC transporter ATP-binding protein [K02071]
  HU731_017295: ATP-binding cassette domain-containing protein [K02071]
  HU731_016415: ABC transporter permease [K02072]
  HU731_017290: ABC transporter permease [K02072]
  HU731_016410: MetQ/NlpA family ABC transporter substrate-binding protein [K02073]
  HU731_017230: MetQ/NlpA family ABC transporter substrate-binding protein [K02073]
  HU731_017300: MetQ/NlpA family ABC transporter substrate-binding protein [K02073]
  ccmA (HU731_024720): cytochrome c biogenesis heme-transporting ATPase CcmA [K02193; EC 7.6.2.5]
  ccmB (HU731_024725): heme exporter protein CcmB [K02194]
  HU731_024730: heme ABC transporter permease [K02195]
  ccmD (HU731_024735): heme exporter protein CcmD [K02196]
  HU731_014510: transporter substrate-binding domain-containing protein [K02424]
  tcyJ (HU731_017335): cystine ABC transporter substrate-binding protein [K02424]
  HU731_020275: ABC transporter ATP-binding protein/permease [K02471]
  HU731_005205: MacB family efflux pump subunit [K05685; EC 7.6.2.-]
  HU731_027470: MacB family efflux pump subunit [K05685; EC 7.6.2.-]
  HU731_020145: glycine betaine ABC transporter substrate-binding protein [K05845]
  HU731_020140: ABC transporter permease [K05846]
  HU731_020150: ABC transporter permease [K05846]
  HU731_020135: ABC transporter ATP-binding protein [K05847; EC 7.6.2.9]
  HU731_003765: cyclic peptide export ABC transporter [K06160]
  rbsD (HU731_005810): D-ribose pyranase [K06726; EC 5.4.99.62]
  HU731_012425: cobalamin-binding protein [K06858]
  lptB (HU731_020515): LPS export ABC transporter ATP-binding protein [K06861; EC 7.5.2.5]
  lptF (HU731_021390): LPS export ABC transporter permease LptF [K07091]
  HU731_020560: STAS domain-containing protein [K07122]
  HU731_020555: ABC transporter substrate-binding protein [K07323]
  HU731_023665: lipoprotein-releasing ABC transporter permease subunit [K09808]
  HU731_023675: lipoprotein-releasing ABC transporter permease subunit [K09808]
  lolD (HU731_023670): lipoprotein-releasing ABC transporter ATP-binding protein LolD [K09810; EC 7.6.2.-]
  ftsX (HU731_014020): permease-like cell division protein FtsX [K09811]
  ftsE (HU731_014025): cell division ATP-binding protein FtsE [K09812]
  HU731_016450: zinc ABC transporter substrate-binding protein [K09815]
  HU731_025485: metal ABC transporter substrate-binding protein [K09815]
  znuB (HU731_016435): zinc ABC transporter permease subunit ZnuB [K09816]
  HU731_025475: metal ABC transporter permease [K09816]
  znuC (HU731_016440): zinc ABC transporter ATP-binding protein ZnuC [K09817; EC 7.2.2.20]
  HU731_025480: metal ABC transporter ATP-binding protein [K09817; EC 7.2.2.20]
  HU731_021105: amino acid ABC transporter substrate-binding protein [K09969]
  HU731_021110: amino acid ABC transporter permease [K09970]
  HU731_021115: amino acid ABC transporter permease [K09971]
  HU731_021120: amino acid ABC transporter ATP-binding protein [K09972; EC 7.4.2.1]
  HU731_021735: glutamate/aspartate ABC transporter substrate-binding protein [K10001]
  HU731_021725: ABC transporter permease subunit [K10002]
  HU731_021730: amino acid ABC transporter permease [K10003]
  HU731_021720: amino acid ABC transporter ATP-binding protein [K10004; EC 7.4.2.1]
  tcyL (HU731_017330): cystine ABC transporter permease [K10009]
  yecC (HU731_017325): L-cystine ABC transporter ATP-binding protein YecC [K10010; EC 7.4.2.1]
  HU731_020875: transporter substrate-binding domain-containing protein [K10013]
  HU731_005155: ABC transporter substrate-binding protein [K10014]
  HU731_022525: transporter substrate-binding domain-containing protein [K10014]
  HU731_005165: ABC transporter permease [K10015]
  HU731_022515: ABC transporter permease [K10015]
  HU731_005160: ABC transporter permease [K10016]
  HU731_022520: ABC transporter permease [K10016]
  HU731_005170: ATP-binding cassette domain-containing protein [K10017; EC 7.4.2.1]
  HU731_022505: ATP-binding cassette domain-containing protein [K10017; EC 7.4.2.1]
  HU731_009000: ABC transporter substrate-binding protein [K10022]
  HU731_027930: ABC transporter substrate-binding protein [K10022]
  HU731_008990: ABC transporter permease [K10023]
  HU731_008995: ABC transporter permease [K10024]
  HU731_008980: ATP-binding cassette domain-containing protein [K10025; EC 7.4.2.1]
  ugpC (HU731_003060): sn-glycerol-3-phosphate ABC transporter ATP-binding protein UgpC [K10111; EC 7.5.2.-]
  ugpC (HU731_009360): sn-glycerol-3-phosphate ABC transporter ATP-binding protein UgpC [K10112; EC 7.5.2.-]
  HU731_003045: sugar ABC transporter substrate-binding protein [K10227]
  HU731_003050: sugar ABC transporter permease [K10228]
  HU731_003055: carbohydrate ABC transporter permease [K10229]
  HU731_005295: substrate-binding domain-containing protein [K10439]
  HU731_005835: sugar ABC transporter substrate-binding protein [K10439]
  HU731_005285: ribose ABC transporter permease [K10440]
  HU731_005825: ABC transporter permease [K10440]
  HU731_005290: sugar ABC transporter ATP-binding protein [K10441; EC 7.5.2.7]
  HU731_005830: sugar ABC transporter ATP-binding protein [K10441; EC 7.5.2.7]
  HU731_008525: substrate-binding domain-containing protein [K10537]
  HU731_027680: substrate-binding domain-containing protein [K10537]
  araH (HU731_008515): L-arabinose ABC transporter permease AraH [K10538]
  araH (HU731_027670): L-arabinose ABC transporter permease AraH [K10538]
  araG (HU731_008520): L-arabinose ABC transporter ATP-binding protein AraG [K10539; EC 7.5.2.12]
  araG (HU731_027675): L-arabinose ABC transporter ATP-binding protein AraG [K10539; EC 7.5.2.12]
  xylF (HU731_027895): D-xylose ABC transporter substrate-binding protein [K10543]
  HU731_027905: sugar ABC transporter permease [K10544]
  xylG (HU731_027900): D-xylose ABC transporter ATP-binding protein [K10545; EC 7.5.2.10]
  tauB (HU731_017370): taurine ABC transporter ATP-binding subunit [K10831; EC 7.6.2.7]
  HU731_000050: polyamine ABC transporter substrate-binding protein [K11073]
  HU731_001560: polyamine ABC transporter substrate-binding protein [K11073]
  HU731_014580: polyamine ABC transporter substrate-binding protein [K11073]
  HU731_014585: polyamine ABC transporter substrate-binding protein [K11073]
  HU731_015715: polyamine ABC transporter substrate-binding protein [K11073]
  HU731_025220: polyamine ABC transporter substrate-binding protein [K11073]
  HU731_014565: ABC transporter permease subunit [K11074]
  HU731_014570: ABC transporter permease subunit [K11075]
  potA (HU731_014575): polyamine ABC transporter ATP-binding protein [K11076; EC 7.6.2.16]
  msbA (HU731_018440): lipid A export permease/ATP-binding protein MsbA [K11085; EC 7.5.2.6]
  lptG (HU731_021395): LPS export ABC transporter permease LptG [K11720]
  urtA (HU731_018960): urea ABC transporter substrate-binding protein [K11959]
  urtB (HU731_018955): urea ABC transporter permease subunit UrtB [K11960]
  urtC (HU731_018950): urea ABC transporter permease subunit UrtC [K11961]
  urtD (HU731_018945): urea ABC transporter ATP-binding protein UrtD [K11962]
  urtE (HU731_018940): urea ABC transporter ATP-binding subunit UrtE [K11963]
  HU731_015195: ABC transporter substrate-binding protein [K12368]
  HU731_020230: ABC transporter substrate-binding protein [K12368]
  HU731_020240: ABC transporter substrate-binding protein [K12368]
  HU731_020245: ABC transporter substrate-binding protein [K12368]
  HU731_020250: ABC transporter substrate-binding protein [K12368]
  HU731_020225: ABC transporter permease subunit [K12369]
  HU731_020220: ABC transporter permease subunit [K12370]
  HU731_020215: ABC transporter ATP-binding protein [K12371]
  HU731_020210: ABC transporter ATP-binding protein [K12372]
  HU731_001595: type I secretion system permease/ATPase [K12536]
  HU731_011860: type I secretion system permease/ATPase [K12536]
  HU731_016725: type I secretion system permease/ATPase [K12541]
  HU731_000425: extracellular solute-binding protein [K13893]
  HU731_000650: extracellular solute-binding protein [K13893]
  HU731_000655: extracellular solute-binding protein [K13893]
  yejB (HU731_000420): microcin C ABC transporter permease YejB [K13894]
  HU731_000645: microcin C ABC transporter permease YejB [K13894]
  HU731_000415: ABC transporter permease [K13895]
  HU731_000640: ABC transporter permease [K13895]
  HU731_000410: ABC transporter ATP-binding protein [K13896]
  HU731_000635: ABC transporter ATP-binding protein [K13896]
  HU731_027800: ABC transporter ATP-binding protein/permease [K14698; EC 7.-.-.-]
  HU731_027805: ABC transporter ATP-binding protein/permease [K14699; EC 7.-.-.-]
  tauA (HU731_014660): taurine ABC transporter substrate-binding protein [K15551]
  tauA (HU731_017375): taurine ABC transporter substrate-binding protein [K15551]
  tauC (HU731_017365): taurine ABC transporter permease TauC [K15552]
  HU731_009265: aliphatic sulfonate ABC transporter substrate-binding protein [K15553]
  HU731_014635: sulfonate ABC transporter substrate-binding protein [K15553]
  HU731_017155: ABC transporter substrate-binding protein [K15553]
  ssuC (HU731_014625): aliphatic sulfonate ABC transporter permease SsuC [K15554]
  HU731_017150: ABC transporter permease subunit [K15554]
  ssuB (HU731_014620): aliphatic sulfonates ABC transporter ATP-binding protein [K15555; EC 7.6.2.14]
  HU731_017145: ABC transporter ATP-binding protein [K15555; EC 7.6.2.14]
  HU731_000305: substrate-binding domain-containing protein [K17205]
  HU731_000310: ABC transporter permease [K17206]
  HU731_000315: sugar ABC transporter ATP-binding protein [K17207]
  HU731_003425: sugar ABC transporter substrate-binding protein [K17213]
  HU731_027645: sugar ABC transporter substrate-binding protein [K17213]
  HU731_003415: ABC transporter permease [K17214]
  HU731_003420: sugar ABC transporter ATP-binding protein [K17215]
  HU731_009375: ABC transporter substrate-binding protein [K17315]
  HU731_009370: sugar ABC transporter permease [K17316]
  HU731_009365: carbohydrate ABC transporter permease [K17317]
  HU731_004005: ABC transporter substrate-binding protein [K17321]
  HU731_004020: sugar ABC transporter permease [K17322]
  HU731_004015: carbohydrate ABC transporter permease [K17323]
  HU731_004030: ABC transporter ATP-binding protein [K17324]
  HU731_004025: ABC transporter ATP-binding protein [K17325]
  HU731_007770: ABC transporter ATP-binding protein/permease [K18893]
  HU731_017620: transporter substrate-binding domain-containing protein [K23055]
  HU731_017615: ABC transporter permease [K23056]
  HU731_017610: ABC transporter permease [K23057]
  HU731_017625: ABC transporter ATP-binding protein [K23058; EC 7.4.2.1]
  HU731_017095: sulfate ABC transporter substrate-binding protein [K23163]

Name of this pathway: ABC transporters - Pseudomonas salmasensis
KEGG pathway psam02010
Class: Environmental Information Processing > Membrane transport
